Streptomyces davaonensis JCM 4913

Carbohydrate-active enzymes of this genome, by CAZy family (locus or protein name [GenBank protein]).
Taxonomy ID: 1214101
Lineage: cellular organisms; Bacteria; Bacillati; Actinomycetota; Actinomycetes; Kitasatosporales; Streptomycetaceae; Streptomyces; Streptomyces davaonensis
Glycoside Hydrolases (GH) in 194 proteins; GlycosylTransferases (GT) in 72 proteins; Polysaccharide Lyases (PL) in 13 proteins; Carbohydrate Esterases (CE) in 17 proteins; Auxiliary Activitys (AA) in 5 proteins; Carbohydrate-Binding Modules (CBM) in 119 proteins

GH1 (3): BN159_0769 (Bgla1) [CCK25148.1]; BN159_5468 [CCK29847.1]; BN159_5767 (Bgla3) [CCK30146.1]
GH2 (6): BN159_0233 (fragment) [CCK24612.1]; BN159_0652 [CCK25031.1]; BN159_0655 (fragment) [CCK25034.1]; BN159_1616 (Lacz1) [CCK25995.1]; BN159_2179 (Lacz3) [CCK26558.1]; BN159_0234 (fragment) [CCK24613.1]
GH2+CBMnc+GH2 (1): BN159_1497 [CCK25876.1]
GH3 (7): BN159_0566 [CCK24945.1]; BN159_2747 [CCK27126.1]; BN159_3667 [CCK28046.1]; BN159_5526 [CCK29905.1]; BN159_7281 [CCK31660.1]; BN159_3140 [CCK27519.1]; BN159_5960 [CCK30339.1]
GH4 (2): BN159_5618 [CCK29997.1]; BN159_1777 [CCK26156.1]
GH5 (3): BN159_1009 [CCK25388.1]; BN159_1456 [CCK25835.1]; BN159_2662 [CCK27041.1]
GH5+CBM2 (1): BN159_5046 [CCK29425.1]
GH5+CBM46 (1): BN159_0466 (Celb1) [CCK24845.1]
GH6 (3): BN159_2998 [CCK27377.1]; BN159_5433 [CCK29812.1]; BN159_7136 (CasA) [CCK31515.1]
GH10 (1): BN159_7232 (Xlna3) [CCK31611.1]
GH10+CBM13 (1): BN159_0342 (Xlna1) [CCK24721.1]
GH10+CBM13+GH62 (1): BN159_3332 [CCK27711.1]
GH10+CBM2 (2): BN159_3665 (Cex3) [CCK28044.1]; BN159_0786 (Cex1) [CCK25165.1]
GH11+CBM2 (1): BN159_4327 (XlnB) [CCK28706.1]
GH12+CBM2 (1): BN159_2113 (Cela1) [CCK26492.1]
GH13 (10): BN159_0648 (fragment) [CCK25027.1]; BN159_2261 (TreY) [CCK26640.1]; BN159_2960 (Pep1A) [CCK27339.1]; BN159_2961 (Tres1) [CCK27340.1]; BN159_4343 [CCK28722.1]; BN159_6198 [CCK30577.1]; BN159_6200 (AmY) [CCK30579.1]; BN159_6546 [CCK30925.1]; BN159_8321 (Tres3) [CCK32699.1]; BN159_8322 (Pep1B) [CCK32700.1]
GH13+CBM20+CBM20 (1): BN159_6199 [CCK30578.1]
GH13+CBM41+CBM41+CBM48+GH13 (1): BN159_6201 [CCK30580.1]
GH15 (4): BN159_6695 [CCK31074.1]; BN159_6768 [CCK31147.1]; BN159_7886 [CCK32265.1]; BN159_8353 [CCK32731.1]
GH16 (1): BN159_0492 [CCK24871.1]
GH16+CBM13 (1): BN159_1103 [CCK25482.1]
GH16+CBM6 (1): BN159_1803 [CCK26182.1]
GH18 (2): BN159_5811 [CCK30190.1]; BN159_7158 (ChiC) [CCK31537.1]
GH18+CBM5 (1): BN159_7143 [CCK31522.1]
GH20 (4): BN159_0487 [CCK24866.1]; BN159_3542 [CCK27921.1]; BN159_5344 (NahA) [CCK29723.1]; BN159_5484 [CCK29863.1]
GH20+CBM32+CBM13 (1): BN159_2564 [CCK26943.1]
GH23 (3): BN159_4758 [CCK29137.1]; BN159_0164 [CCK24543.1]; BN159_1233 [CCK25612.1]
GH25 (4): BN159_2939 [CCK27318.1]; BN159_3089 (Acm1) [CCK27468.1]; BN159_6678 [CCK31057.1]; BN159_7422 (Acm3) [CCK31801.1]
GH27 (1): BN159_2129 (fragment) [CCK26508.1]
GH27+CBM35 (1): BN159_2128 (fragment) [CCK26507.1]
GH27+CBM51 (1): BN159_2569 [CCK26948.1]
GH29+CBM32+CBM13 (1): BN159_1624 [CCK26003.1]
GH29+CBMnc (1): BN159_1638 [CCK26017.1]
GH30 (1): BN159_5412 [CCK29791.1]
GH30+CBM13 (2): BN159_2175 [CCK26554.1]; BN159_2868 [CCK27247.1]
GH31 (2): BN159_7200 [CCK31579.1]; BN159_2741 [CCK27120.1]
GH31+CBM13 (1): BN159_2563 [CCK26942.1]
GH32 (3): BN159_0194 [CCK24573.1]; BN159_8344 [CCK32722.1]; BN159_8348 (LevB) [CCK32726.1]
GH33 (3): BN159_5780 [CCK30159.1]; BN159_6167 [CCK30546.1]; BN159_5931 (fragment) [CCK30310.1]
GH35 (1): BN159_6443 [CCK30822.1]
GH38 (2): BN159_1454 [CCK25833.1]; BN159_1776 [CCK26155.1]
GH39 (2): BN159_2415 (XynB) [CCK26794.1]; BN159_6828 [CCK31207.1]
GH42 (2): BN159_8045 (BgaB) [CCK32423.1]; BN159_2743 [CCK27122.1]
GH43 (2): BN159_2201 [CCK26580.1]; BN159_7228 (short fragment) [CCK31607.1]
GH43+CBM13 (1): BN159_2200 [CCK26579.1]
GH43+CBM42 (5): BN159_1636 [CCK26015.1]; BN159_1640 [CCK26019.1]; BN159_2287 [CCK26666.1]; BN159_1324 [CCK25703.1]; BN159_1637 [CCK26016.1]
GH43+CBM91 (1): BN159_6618 [CCK30997.1]
GH43+CBM91+CBM13 (1): BN159_1642 [CCK26021.1]
GH43+GH43 (1): BN159_6626 [CCK31005.1]
GH46 (2): BN159_0876 (Csn1) [CCK25255.1]; BN159_6425 (Csn3) [CCK30804.1]
GH51 (3): BN159_1620 (Abfa1) [CCK25999.1]; BN159_5927 (Abfa3) [CCK30306.1]; BN159_7000 [CCK31379.1]
GH54+CBM42 (1): BN159_1639 (Abfb3) [CCK26018.1]
GH55 (1): laminarin-degrading enzyme (BN159_1797) [CCK26176.1]
GH63 (1): BN159_5826 [CCK30205.1]
GH64 (2): BN159_8361 (GlcI) [CCK32739.1]; BN159_0933 [CCK25312.1]
GH65 (1): BN159_8118 [CCK32496.1]
GH67 (1): BN159_2410 (Agua1) [CCK26789.1]
GH74+CBM2 (1): BN159_1888 (Xeg74) [CCK26267.1]
GH75 (1): BN159_8085 [CCK32463.1]
GH77 (1): BN159_5631 (MalQ) [CCK30010.1]
GH85 (1): BN159_1455 [CCK25834.1]
GH88 (1): BN159_0844 [CCK25223.1]
GH91 (1): DFA I-Forming Inulin Fructotransferase (SdIFTase; BN159_0187) [CCK24566.1]
GH92 (1): BN159_2420 [CCK26799.1]
GH95 (2): BN159_2127 [CCK26506.1]; BN159_2742 [CCK27121.1]
GH95+CBM13 (1): BN159_1613 [CCK25992.1]
GH97+CBM13 (1): BN159_2546 [CCK26925.1]
GH109 (1): BN159_1149 [CCK25528.1]
GH113 (1): BN159_6424 [CCK30803.1]
GH114 (2): BN159_0783 [CCK25162.1]; BN159_6257 [CCK30636.1]
GH128+GHnc (1): BN159_1251 [CCK25630.1]
GH136 (1): BN159_0696 [CCK25075.1]
GH141+CBM13 (1): BN159_1653 [CCK26032.1]
GH146+CBMnc (1): BN159_1641 [CCK26020.1]
GH146+GH146 (1): BN159_7600 [CCK31979.1]
GH154 (1): BN159_2197 [CCK26576.1]
GH171 (1): BN159_6877 (YbbC) [CCK31256.1]
GH172 (1): BN159_0193 [CCK24572.1]
GH176 (3): BN159_5825 [CCK30204.1]; BN159_2547 [CCK26926.1]; BN159_2630 [CCK27009.1]
GH178 (1): BN159_6077 [CCK30456.1]
GH184 (2): BN159_7673 [CCK32052.1]; BN159_3272 [CCK27651.1]
GHnc (10): BN159_0421 [CCK24800.1]; BN159_3368 [CCK27747.1]; BN159_3796 [CCK28175.1]; BN159_5127 [CCK29506.1]; BN159_6063 [CCK30442.1]; BN159_6465 [CCK30844.1]; BN159_6728 [CCK31107.1]; BN159_5580 [CCK29959.1]; BN159_6083 [CCK30462.1]; BN159_1614 [CCK25993.1]
GHnc+CBM50 (5): BN159_1476 [CCK25855.1]; BN159_5184 [CCK29563.1]; BN159_5185 [CCK29564.1]; BN159_6793 [CCK31172.1]; BN159_6794 [CCK31173.1]
GT1 (8): BN159_1003 [CCK25382.1]; BN159_1007 [CCK25386.1]; BN159_2246 (MgT) [CCK26625.1]; BN159_2358 [CCK26737.1]; BN159_2359 [CCK26738.1]; BN159_2509 [CCK26888.1]; BN159_2352 [CCK26731.1]; BN159_2362 [CCK26741.1]
GT2 (24): BN159_7919 [CCK32298.1]; BN159_5246 [CCK29625.1]; BN159_0693 [CCK25072.1]; BN159_1018 [CCK25397.1]; BN159_1260 [CCK25639.1]; BN159_1841 [CCK26220.1]; BN159_2307 [CCK26686.1]; BN159_3000 [CCK27379.1]; BN159_3425 (DpM) [CCK27804.1]; BN159_3427 [CCK27806.1]; BN159_3520 [CCK27899.1]; BN159_3692 [CCK28071.1]; BN159_4653 [CCK29032.1]; BN159_5259 [CCK29638.1]; BN159_5304 [CCK29683.1]; BN159_5402 [CCK29781.1]; BN159_5435 [CCK29814.1]; BN159_5689 [CCK30068.1]; BN159_5703 [CCK30082.1]; BN159_6422 [CCK30801.1]; BN159_6832 [CCK31211.1]; BN159_7165 [CCK31544.1]; BN159_7657 [CCK32036.1]; BN159_4513 [CCK28892.1]
GT4 (17): BN159_0578 [CCK24957.1]; BN159_1473 [CCK25852.1]; BN159_1831 [CCK26210.1]; BN159_4831 (MshA) [CCK29210.1]; BN159_5583 [CCK29962.1]; BN159_5588 [CCK29967.1]; BN159_5901 [CCK30280.1]; BN159_6075 [CCK30454.1]; BN159_6301 (PimB) [CCK30680.1]; BN159_6755 [CCK31134.1]; BN159_7064 (PimA) [CCK31443.1]; BN159_7176 (MgtA) [CCK31555.1]; BN159_7177 (PimC) [CCK31556.1]; BN159_3231 [CCK27610.1]; BN159_0777 [CCK25156.1]; BN159_2340 [CCK26719.1]; BN159_6254 [CCK30633.1]
GT8 (1): BN159_3523 [CCK27902.1]
GT20 (1): BN159_4883 [CCK29262.1]
GT28 (1): BN159_6358 (MurG) [CCK30737.1]
GT35 (1): BN159_2958 (GlgP) [CCK27337.1]
GT39 (2): BN159_0211 [CCK24590.1]; BN159_5123 [CCK29502.1]
GT51 (4): BN159_3357 [CCK27736.1]; BN159_4150 [CCK28529.1]; BN159_4546 (Pbp5) [CCK28925.1]; BN159_5391 [CCK29770.1]
GT81 (1): BN159_4884 [CCK29263.1]
GT83 (1): BN159_2399 [CCK26778.1]
GT87 (2): BN159_6028 [CCK30407.1]; BN159_8062 [CCK32440.1]
GT119 (4): BN159_6357 [CCK30736.1]; BN159_5685 [CCK30064.1]; BN159_4477 (Ftsw3) [CCK28856.1]; BN159_3074 (Ftsw1) [CCK27453.1]
GT121 (1): BN159_5586 [CCK29965.1]
GTnc (3): BN159_1605 [CCK25984.1]; BN159_6831 [CCK31210.1]; BN159_7980 [CCK32359.1]
PL1 (2): BN159_6622 (PeL) [CCK31001.1]; BN159_7504 [CCK31883.1]
PL3 (2): BN159_6628 [CCK31007.1]; BN159_7812 [CCK32191.1]
PL4 (1): BN159_2199 [CCK26578.1]
PL8 (2): BN159_2862 [CCK27241.1]; BN159_0958 [CCK25337.1]
PL9 (2): BN159_6627 [CCK31006.1]; BN159_6625 [CCK31004.1]
PL11 (1): BN159_1890 (YesW) [CCK26269.1]
PL26 (1): BN159_7051 [CCK31430.1]
PL42 (1): BN159_1121 [CCK25500.1]
PLnc (1): BN159_4833 [CCK29212.1]
CE1 (1): BN159_5320 (Phaz1) [CCK29699.1]
CE1+CBM2 (1): BN159_7813 [CCK32192.1]
CE4 (3): BN159_1404 [CCK25783.1]; BN159_2144 [CCK26523.1]; BN159_4323 [CCK28702.1]
CE4+CBM2 (1): BN159_4328 (XynD) [CCK28707.1]
CE4+GT2 (1): BN159_5324 [CCK29703.1]
CE7 (2): BN159_2419 [CCK26798.1]; BN159_8070 [CCK32448.1]
CE8 (2): BN159_6623 [CCK31002.1]; BN159_6624 [CCK31003.1]
CE9 (1): BN159_4878 [CCK29257.1]
CE12 (2): BN159_2198 [CCK26577.1]; BN159_6621 (fragment) [CCK31000.1]
CE14 (3): BN159_3327 [CCK27706.1]; BN159_3280 (MshB) [CCK27659.1]; BN159_3439 [CCK27818.1]
AA10 (3): BN159_5438 [CCK29817.1]; BN159_2283 [CCK26662.1]; BN159_6820 [CCK31199.1]
AA10+CBM2 (2): BN159_2112 [CCK26491.1]; BN159_2424 [CCK26803.1]
CBM2 (1): BN159_2171 [CCK26550.1]
CBM2+GH18 (2): BN159_3035 (ChtA) [CCK27414.1]; BN159_5467 [CCK29846.1]
CBM2+GH48 (1): BN159_1887 (CbhB) [CCK26266.1]
CBM2+GH6 (1): BN159_1886 (Guxa2) [CCK26265.1]
CBM3+GHnc (2): BN159_0486 [CCK24865.1]; BN159_3690 [CCK28069.1]
CBM4+GH9 (1): BN159_1058 (Cel1) [CCK25437.1]
CBM5 (2): BN159_0395 [CCK24774.1]; BN159_0396 [CCK24775.1]
CBM6 (2): BN159_1859 [CCK26238.1]; BN159_2530 [CCK26909.1]
CBM6+CBM13 (3): BN159_2531 [CCK26910.1]; BN159_2554 [CCK26933.1]; BN159_0601 [CCK24980.1]
CBM6+CBM6 (1): BN159_0557 [CCK24936.1]
CBM6+GH99 (1): BN159_0556 [CCK24935.1]
CBM11+GH3 (1): BN159_2867 [CCK27246.1]
CBM12 (2): BN159_3726 [CCK28105.1]; BN159_3729 (Sprc3) [CCK28108.1]
CBM12+GH5 (1): BN159_1272 [CCK25651.1]
CBM13 (8): BN159_0326 [CCK24705.1]; BN159_0393 [CCK24772.1]; BN159_0602 [CCK24981.1]; BN159_0845 [CCK25224.1]; BN159_3335 [CCK27714.1]; BN159_3680 [CCK28059.1]; BN159_6084 [CCK30463.1]; BN159_6085 [CCK30464.1]
CBM13+CBM35 (1): BN159_2568 [CCK26947.1]
CBM13+GH19 (1): BN159_1516 [CCK25895.1]
CBM13+GH55 (1): laminarin-degrading enzyme (BN159_1515) [CCK25894.1]
CBM13+GH62 (2): BN159_0341 (Abfb1) [CCK24720.1]; BN159_3334 (Abfb5) [CCK27713.1]
CBM13+GH74 (1): BN159_3333 [CCK27712.1]
CBM16+GH18 (3): BN159_2753 (Chi01) [CCK27132.1]; BN159_1774 (Chia2) [CCK26153.1]; BN159_3395 (Chi01) [CCK27774.1]
CBM25+CBM25+GH13 (1): BN159_0647 (fragment) [CCK25026.1]
CBM32 (1): BN159_7863 [CCK32242.1]
CBM32+CBM32+CBM32+GH2 (1): BN159_0628 [CCK25007.1]
CBM32+CBM32+GH16 (1): BN159_1796 [CCK26175.1]
CBM32+CBM32+GH46 (1): BN159_0394 [CCK24773.1]
CBM32+GH158+CBM32 (1): BN159_0567 [CCK24946.1]
CBM32+GH55 (1): BN159_0774 [CCK25153.1]
CBM35 (2): BN159_0485 [CCK24864.1]; BN159_2553 [CCK26932.1]
CBM35+GH18 (1): BN159_0398 [CCK24777.1]
CBM42 (2): BN159_2379 [CCK26758.1]; BN159_6572 [CCK30951.1]
CBM48+GH13 (6): BN159_2260 (Glgx1) [CCK26639.1]; BN159_2266 (TreZ) [CCK26645.1]; BN159_2952 (Glgx3) [CCK27331.1]; BN159_8325 (Glgx5) [CCK32703.1]; BN159_8319 (Glgb2) [CCK32697.1]; BN159_2963 (Glgb1) [CCK27342.1]
CBM50 (1): BN159_1588 [CCK25967.1]
CBM61+GH53 (1): BN159_8046 [CCK32424.1]
CBM63 (1): BN159_7860 [CCK32239.1]
CBM92 (1): BN159_0551 [CCK24930.1]
CBM108 (1): BN159_0333 [CCK24712.1]
CBMnc (4): BN159_1050 [CCK25429.1]; BN159_1062 [CCK25441.1]; BN159_5218 [CCK29597.1]; BN159_7280 [CCK31659.1]
CBMnc+GH92 (1): BN159_2409 [CCK26788.1]